Coenzyme A biosynthesis in Filibacter tadaridae

Class: Cofactor biosynthesis. Proteins placed by automatic annotation (unreviewed entries).

Sub-pathway: CoA from (R)-pantothenate
Step 1 of 5: pantothenate kinase (EC 2.7.1.33). Genes: coaX (FILTAD_00157, A0A3P5WED4)
  (R)-pantothenate + ATP = (R)-4'-phosphopantothenate + ADP + H(+) [RHEA:16373]
Step 3 of 5: phosphopantothenoylcysteine decarboxylase (EC 4.1.1.36); phosphopantothenate--cysteine ligase (CTP) (EC 6.3.2.5). Genes: coaBC (FILTAD_02361, A0A3P5X673)
  N-[(R)-4-phosphopantothenoyl]-L-cysteine + H(+) = (R)-4'-phosphopantetheine + CO2 [RHEA:16793]
  (R)-4'-phosphopantothenate + L-cysteine + CTP = N-[(R)-4-phosphopantothenoyl]-L-cysteine + CMP + diphosphate + H(+) [RHEA:19397]
Step 4 of 5: pantetheine-phosphate adenylyltransferase (EC 2.7.7.3). Genes: coaD (FILTAD_02414, A0A3P5XG65)
  (R)-4'-phosphopantetheine + ATP + H(+) = 3'-dephospho-CoA + diphosphate [RHEA:19801]
Step 5 of 5: dephospho-CoA kinase (EC 2.7.1.24). Genes: coaE (FILTAD_01475, A0A3P5WXS2)
  3'-dephospho-CoA + ATP = ADP + CoA + H(+) [RHEA:18245]
